# Biosynthesis of enediyne antibiotics - Phytohabitans flavus
KEGG pathway pfla01059
Organism: Phytohabitans flavus (Prokaryotes > Bacteria > Actinomycetota > Phytohabitans)
Genes are placed on KEGG's reference pathway by orthology. The organism may not use every step.
Class: Metabolism > Metabolism of terpenoids and polyketides

Enediyne natural products are potent antitumor antibiotics produced by a variety of Actinomycetes. Enediyne has a unique structure consisting of three building blocks: aromatic, sugar and enediyne core. The enediyne core contains two acetylenic groups conjugated to a double bond in a 9- or 10-membered ring, and it is synthesized by an iterative type I polyketide synthase and other tailoring proteins. The 10-membered enediyne such as calicheamicin also contains an allylic trisulfide group, which acts as a trigger for diradical formation. This diagram shows the biosynthesis of C-1027, maduropeptin, neocarzinostatin, kedarcidin and calicheamicin. Some aromatic moieties are synthesized via iterative type I polyketide synthases, and others are derived from chorismate and aromatic amino acids such as tyrosine and azatyrosine. Finally, the aromatic and sugar building blocks are attached to the enediyne core by acyltransferases, condensation enzymes and glucosyltransferases.

Maduropeptin beta-hydroxy acid moiety biosynthesis, tyrosine => 3-(4-hydroxyphenyl)-3-oxopropanoyl-PCP (module M00828, complete in this genome):
1) L-Tyrosine <=> (S)-beta-Tyrosine (R11366, EC 5.4.3.6). Catalysed by MIO-dependent L-tyrosine 2,3-aminomutase: hutH_1 (Pflav_004690).
2) (S)-beta-Tyrosine => (S)-beta-Tyrosyl-[pcp]. ATP + (S)-beta-Tyrosine + Peptidyl-carrier protein <=> AMP + Diphosphate + (S)-beta-Tyrosyl-[pcp] (R11367, EC 6.2.1.-). Catalysed by (S)-beta-tyrosine adenylation enzyme: Pflav_004680.
3) (S)-beta-Tyrosyl-[pcp] <=> 3-(4-Hydroxyphenyl)-3-oxopropanoyl-[pcp] (R11369). Catalysed by PLP-dependent transaminase: Pflav_004640.

C-1027 beta-amino acid moiety biosynthesis, tyrosine => 3-chloro-4,5-dihydroxy-beta-phenylalanyl-PCP (module M00827, partly present):
1) L-Tyrosine => (S)-beta-Tyrosine. Reaction R11366 (hutH_1), as in step 1 of module M00828.
2) (S)-beta-Tyrosine => (S)-beta-Tyrosyl-[pcp]. Reaction R11367 (Pflav_004680), as in step 2 of module M00828.
3) (S)-beta-Tyrosyl-[pcp] => (S)-3-Chloro-beta-tyrosyl-[pcp]. (S)-beta-Tyrosyl-[pcp] + FADH2 + Cl- + Oxygen + H+ <=> (S)-3-Chloro-beta-tyrosyl-[pcp] + FAD + 2 H2O (R11368, EC 1.14.19.-). Catalysed by flavin reductase: Pflav_005020.
4) (S)-3-Chloro-beta-tyrosyl-[pcp] => (S)-3-Chloro-4,5-dihydroxy-beta-phenylalanyl-[pcp]. (S)-3-Chloro-beta-tyrosyl-[pcp] + FADH2 + Oxygen <=> (S)-3-Chloro-4,5-dihydroxy-beta-phenylalanyl-[pcp] + FAD + H2O (R10731, EC 1.14.14.15). Catalysed by two-component FAD-dependent monooxygenase: Pflav_004740.

Further reactions:
  (R)-2-Aza-beta-tyrosyl-[pcp] => (R)-2-Aza-3-chloro-beta-tyrosyl-[pcp]. (R)-2-Aza-beta-tyrosyl-[pcp] + FADH2 + Cl- + Oxygen + H+ <=> (R)-2-Aza-3-chloro-beta-tyrosyl-[pcp] + FAD + 2 H2O (R11393, EC 1.14.19.-). Catalysed by flavin reductase: Pflav_005020.
  Malonyl-CoA => 3-Hydroxyhexadeca-4,6,8,10,12,14-hexaenoyl-[acp]. 8 Malonyl-CoA + 7 NADPH + 7 H+ + Acyl-carrier protein <=> 3-Hydroxyhexadeca-4,6,8,10,12,14-hexaenoyl-[acp] + 8 CoA + 8 CO2 + 6 H2O + 7 NADP+ (R11435). Catalysed by enediyne polyketide synthase: Pflav_005000.
  3-Hydroxyhexadeca-4,6,8,10,12,14-hexaenoyl-[acp] => 1,3,5,7,9,11,13-Pentadecaheptaene. 3-Hydroxyhexadeca-4,6,8,10,12,14-hexaenoyl-[acp] <=> 1,3,5,7,9,11,13-Pentadecaheptaene + CO2 + Acyl-carrier protein (R11436). Catalysed by enediyne core biosynthesis thioesterase: Pflav_005010.

Other genes on the map:
  Pflav_024480: microsomal epoxide hydrolase [K21159]
  Pflav_032140: microsomal epoxide hydrolase [K21159]
  Pflav_045090: microsomal epoxide hydrolase [K21159]
  Pflav_083560: hypothetical protein [K21159]
  Pflav_004890: hypothetical protein [K21160]
  Pflav_004970: enediyne biosynthesis protein [K21161]
  Pflav_004980: RNA-binding protein [K21162]
  Pflav_004990: hypothetical protein [K21163]
  Pflav_005030: cytochrome P450 [K21164]
  Pflav_004880: hypothetical protein [K21165]
  Pflav_004870: oxidoreductase [K21166]
  Pflav_004820: wyosine base formation [K21167]
  Pflav_004670: hypothetical protein [K21183]
  Pflav_004700: hypothetical protein [K21186]
  Pflav_004660: O-methyltransferase [K21189; EC 2.1.1.-]

Modules complete in this genome:
  9-membered enediyne core biosynthesis, malonyl-CoA => 3-hydroxyhexadeca-4,6,8,10,12,14-hexaenoyl-ACP => 9-membered enediyne core (M00824)
  Maduropeptin beta-hydroxy acid moiety biosynthesis, tyrosine => 3-(4-hydroxyphenyl)-3-oxopropanoyl-PCP (M00828)
